# Zpz_sc01156.1.g00010.1.sm.mk targets (part 2 of 2)

Organism: Zoysia pacifica
Source: PlantRegMap

Genes with the motif in their promoter, continued:
Zpz_sc04090.1.g00020.1.es.mkhc, Zpz_sc03305.1.g00070.1.sm.mkhc, Zpz_sc00532.1.g00090.1.sm.mkhc, Zpz_sc00197.1.g00340.1.es.mkhc, Zpz_sc01333.1.g00080.1.sm.mk, Zpz_sc00056.1.g00140.1.am.mk, Zpz_sc04486.1.g00010.1.sm.mk, Zpz_sc00029.1.g01020.1.sm.mk, Zpz_sc03863.1.g00010.1.am.mk, Zpz_sc00595.1.g00180.1.sm.mk, Zpz_sc00588.1.g00410.1.sm.mk, Zpz_sc01456.1.g00050.1.sm.mk, Zpz_sc03977.1.g00020.1.sm.mkhc, Zpz_sc00032.1.g00290.1.sm.mkhc, Zpz_sc03892.1.g00020.1.sm.mkhc, Zpz_sc00026.1.g01030.1.sm.mkhc, Zpz_sc03865.1.g00080.1.sm.mkhc, Zpz_sc04936.1.g00010.1.am.mkhc, Zpz_sc00452.1.g00240.1.am.mk, Zpz_sc00419.1.g00050.1.sm.mkhc, Zpz_sc00275.1.g00490.1.am.mkhc, Zpz_sc03884.1.g00030.1.sm.mkhc, Zpz_sc02436.1.g00060.1.am.mk, Zpz_sc01456.1.g00100.1.am.mkhc, Zpz_sc00097.1.g00780.1.sm.mkhc,
Zpz_sc01654.1.g00050.1.am.mk, Zpz_sc01146.1.g00130.1.sm.mkhc, Zpz_sc00810.1.g00070.1.am.mk, Zpz_sc02475.1.g00080.1.am.mk, Zpz_sc00162.1.g00170.1.am.mk, Zpz_sc00965.1.g00030.1.sm.mkhc, Zpz_sc01956.1.g00070.1.am.mk, Zpz_sc01410.1.g00080.1.am.mk, Zpz_sc03437.1.g00050.1.am.mk, Zpz_sc01548.1.g00140.1.am.mk, Zpz_sc01556.1.g00060.1.sm.mkhc, Zpz_sc01446.1.g00110.1.sm.mk, Zpz_sc01357.1.g00060.1.am.mk, Zpz_sc01377.1.g00030.1.am.mk, Zpz_sc01140.1.g00100.1.am.mk, Zpz_sc01577.1.g00070.1.am.mk, Zpz_sc01694.1.g00060.1.sm.mkhc, Zpz_sc01253.1.g00190.1.sm.mkhc, Zpz_sc00244.1.g00130.1.am.mk, Zpz_sc01923.1.g00060.1.am.mk, Zpz_sc00275.1.g00290.1.sm.mk, Zpz_sc04249.1.g00030.1.am.mkhc, Zpz_sc00086.1.g00360.1.am.mkhc, Zpz_sc04283.1.g00010.1.am.mk, Zpz_sc01218.1.g00250.1.es.mkhc,
Zpz_sc06053.1.g00030.1.am.mk, Zpz_sc03927.1.g00040.1.sm.mkhc, Zpz_sc00663.1.g00300.1.sm.mk, Zpz_sc00964.1.g00300.1.sm.mk, Zpz_sc01603.1.g00040.1.sm.mkhc, Zpz_sc02515.1.g00010.1.am.mk, Zpz_sc01278.1.g00070.1.am.mk, Zpz_sc00118.1.g00140.1.am.mk, Zpz_sc00007.1.g00010.1.am.mk, Zpz_sc00004.1.g01310.1.am.mk, Zpz_sc03021.1.g00070.1.am.mk, Zpz_sc00056.1.g00300.1.am.mk, Zpz_sc00412.1.g00220.1.am.mk, Zpz_sc00405.1.g00130.1.am.mkhc, Zpz_sc04671.1.g00040.1.sm.mkhc, Zpz_sc00555.1.g00220.1.sm.mkhc, Zpz_sc02430.1.g00080.1.am.mk, Zpz_sc00001.1.g00240.1.am.mkhc, Zpz_sc00358.1.g00210.1.am.mk, Zpz_sc02783.1.g00010.1.sm.mkhc, Zpz_sc01577.1.g00080.1.am.mk, Zpz_sc03234.1.g00010.1.am.mk, Zpz_sc01228.1.g00110.1.sm.mkhc, Zpz_sc03970.1.g00040.1.am.mk, Zpz_sc01162.1.g00030.1.am.mk,
Zpz_sc00253.1.g00490.1.sm.mkhc, Zpz_sc00807.1.g00150.1.sm.mkhc, Zpz_sc03491.1.g00070.1.sm.mkhc, Zpz_sc03282.1.g00070.1.sm.mkhc, Zpz_sc03501.1.g00040.1.am.mk, Zpz_sc01201.1.g00040.1.am.mk, Zpz_sc00106.1.g00250.1.sm.mk, Zpz_sc01937.1.g00060.1.sm.mk, Zpz_sc00115.1.g00540.1.am.mkhc, Zpz_sc01397.1.g00030.1.am.mk, Zpz_sc00329.1.g00210.1.sm.mk, Zpz_sc00363.1.g00170.1.am.mk, Zpz_sc01919.1.g00180.1.sm.mk, Zpz_sc00714.1.g00240.1.am.mk, Zpz_sc00157.1.g00400.1.sm.mkhc, Zpz_sc02114.1.g00010.1.es.mkhc, Zpz_sc02386.1.g00060.1.sm.mk, Zpz_sc00235.1.g00090.1.am.mk, Zpz_sc04460.1.g00010.1.am.mk, Zpz_sc01128.1.g00280.1.am.mkhc, Zpz_sc02011.1.g00080.1.sm.mk, Zpz_sc01891.1.g00020.1.sm.mkhc, Zpz_sc01467.1.g00020.1.sm.mk, Zpz_sc01112.1.g00030.1.am.mk, Zpz_sc05369.1.g00010.1.am.mk,
Zpz_sc00059.1.g00160.1.es.mkhc, Zpz_sc00244.1.g00360.1.sm.mkhc, Zpz_sc00345.1.g00190.1.am.mk, Zpz_sc00717.1.g00210.1.sm.mk, Zpz_sc02218.1.g00100.1.sm.mkhc, Zpz_sc00369.1.g00190.1.sm.mk, Zpz_sc00127.1.g00290.1.sm.mkhc, Zpz_sc01148.1.g00180.1.am.mk, Zpz_sc01326.1.g00070.1.am.mk, Zpz_sc04878.1.g00010.1.am.mk, Zpz_sc02156.1.g00020.1.am.mkhc, Zpz_sc00082.1.g00080.1.am.mk, Zpz_sc00418.1.g00410.1.sm.mkhc, Zpz_sc01219.1.g00090.1.am.mk, Zpz_sc03047.1.g00010.1.sm.mk, Zpz_sc00036.1.g00530.1.sm.mk, Zpz_sc00051.1.g00090.1.sm.mk, Zpz_sc01301.1.g00030.1.am.mkhc, Zpz_sc01228.1.g00080.1.sm.mk, Zpz_sc00435.1.g00330.1.am.mkhc, Zpz_sc01971.1.g00070.1.am.mk, Zpz_sc00952.1.g00030.1.sm.mkhc, Zpz_sc04379.1.g00020.1.am.mk, Zpz_sc00579.1.g00320.1.am.mkhc, Zpz_sc00086.1.g00080.1.sm.mk,
Zpz_sc01899.1.g00050.1.sm.mk, Zpz_sc01081.1.g00230.1.sm.mkhc, Zpz_sc00128.1.g00070.1.sm.mk, Zpz_sc09443.1.g00020.1.am.mk, Zpz_sc02250.1.g00130.1.am.mk, Zpz_sc03444.1.g00020.1.sm.mk, Zpz_sc00964.1.g00290.1.sm.mkhc, Zpz_sc04365.1.g00020.1.sm.mk, Zpz_sc01282.1.g00110.1.sm.mk, Zpz_sc05679.1.g00010.1.es.mkhc, Zpz_sc00588.1.g00400.1.sm.mk, Zpz_sc00340.1.g00080.1.am.mk, Zpz_sc03041.1.g00020.1.sm.mkhc, Zpz_sc01827.1.g00090.1.sm.mkhc, Zpz_sc00741.1.g00030.1.sm.mkhc, Zpz_sc02786.1.g00050.1.am.mk, Zpz_sc06314.1.g00010.1.am.mk, Zpz_sc01202.1.g00070.1.am.mk, Zpz_sc00218.1.g00070.1.am.mk, Zpz_sc00648.1.g00120.1.am.mk, Zpz_sc01914.1.g00130.1.sm.mkhc, Zpz_sc00908.1.g00120.1.am.mk, Zpz_sc00375.1.g00350.1.am.mk, Zpz_sc01084.1.g00070.1.am.mk, Zpz_sc00144.1.g00060.1.am.mk,
Zpz_sc02869.1.g00040.1.am.mk, Zpz_sc00955.1.g00170.1.sm.mk, Zpz_sc00459.1.g00360.1.sm.mkhc, Zpz_sc00300.1.g00200.1.am.mk, Zpz_sc00494.1.g00010.1.sm.mk, Zpz_sc01535.1.g00050.1.am.mk, Zpz_sc00011.1.g00880.1.am.mk, Zpz_sc02664.1.g00090.1.sm.mk, Zpz_sc00103.1.g00530.1.am.mkhc, Zpz_sc01222.1.g00200.1.sm.mkhc, Zpz_sc00412.1.g00050.1.am.mk, Zpz_sc03935.1.g00030.1.sm.mk, Zpz_sc03085.1.g00060.1.sm.mk, Zpz_sc00421.1.g00390.1.sm.mkhc, Zpz_sc00249.1.g00020.1.sm.mkhc, Zpz_sc05026.1.g00050.1.sm.mk, Zpz_sc02250.1.g00140.1.am.mk, Zpz_sc00238.1.g00020.1.sm.mk, Zpz_sc02567.1.g00080.1.sm.mk, Zpz_sc01619.1.g00060.1.sm.mk, Zpz_sc00355.1.g00090.1.am.mk, Zpz_sc00966.1.g00090.1.am.mk, Zpz_sc01862.1.g00070.1.sm.mkhc, Zpz_sc00375.1.g00490.1.am.mk, Zpz_sc02563.1.g00010.1.sm.mk,
Zpz_sc01087.1.g00280.1.sm.mk, Zpz_sc00389.1.g00120.1.am.mkhc, Zpz_sc03929.1.g00040.1.am.mkhc, Zpz_sc00889.1.g00290.1.sm.mkhc, Zpz_sc02530.1.g00020.1.am.mk, Zpz_sc01375.1.g00090.1.am.mk, Zpz_sc00016.1.g00970.1.sm.mk, Zpz_sc06279.1.g00020.1.am.mk, Zpz_sc00924.1.g00090.1.sm.mkhc, Zpz_sc00249.1.g00030.1.am.mk, Zpz_sc06141.1.g00010.1.am.mk, Zpz_sc00887.1.g00200.1.sm.mkhc, Zpz_sc02979.1.g00010.1.am.mk, Zpz_sc00091.1.g00190.1.sm.mkhc, Zpz_sc00291.1.g00180.1.am.mk, Zpz_sc00033.1.g00930.1.sm.mkhc, Zpz_sc01861.1.g00130.1.am.mk, Zpz_sc00810.1.g00060.1.sm.mkhc, Zpz_sc00988.1.g00120.1.am.mk, Zpz_sc00546.1.g00360.1.sm.mk, Zpz_sc00182.1.g00190.1.am.mk, Zpz_sc00399.1.g00240.1.sm.mkhc, Zpz_sc01775.1.g00050.1.am.mk, Zpz_sc00013.1.g01080.1.sm.mkhc, Zpz_sc00260.1.g00040.1.sm.mk,
Zpz_sc00233.1.g00110.1.am.mk, Zpz_sc02695.1.g00080.1.am.mk, Zpz_sc00733.1.g00170.1.sm.mkhc, Zpz_sc00916.1.g00090.1.sm.mkhc, Zpz_sc00892.1.g00090.1.sm.mkhc, Zpz_sc00497.1.g00100.1.am.mk, Zpz_sc01541.1.g00060.1.am.mk, Zpz_sc00050.1.g00370.1.sm.mkhc, Zpz_sc01412.1.g00060.1.sm.mkhc, Zpz_sc03935.1.g00090.1.sm.mkhc, Zpz_sc01440.1.g00040.1.sm.mkhc, Zpz_sc01429.1.g00030.1.sm.mk, Zpz_sc01101.1.g00120.1.am.mk, Zpz_sc00278.1.g00010.1.am.mk, Zpz_sc00311.1.g00190.1.sm.mkhc, Zpz_sc00048.1.g00170.1.sm.mk, Zpz_sc02001.1.g00030.1.am.mkhc, Zpz_sc03935.1.g00020.1.sm.mk, Zpz_sc01838.1.g00130.1.sm.mkhc, Zpz_sc00002.1.g00500.1.am.mk, Zpz_sc03907.1.g00020.1.am.mk, Zpz_sc00752.1.g00060.1.sm.mkhc, Zpz_sc00134.1.g00340.1.am.mk, Zpz_sc03125.1.g00040.1.sm.mkhc, Zpz_sc02498.1.g00020.1.am.mk,
Zpz_sc01399.1.g00010.1.am.mk, Zpz_sc04222.1.g00020.1.am.mk, Zpz_sc00110.1.g00190.1.am.mk, Zpz_sc01716.1.g00140.1.sm.mk, Zpz_sc00012.1.g00290.1.am.mk, Zpz_sc00056.1.g00320.1.es.mkhc, Zpz_sc04221.1.g00020.1.sm.mkhc, Zpz_sc01169.1.g00010.1.sm.mk, Zpz_sc00139.1.g00200.1.am.mk, Zpz_sc00718.1.g00060.1.sm.mkhc, Zpz_sc01011.1.g00050.1.am.mk, Zpz_sc00543.1.g00050.1.sm.mkhc, Zpz_sc02953.1.g00070.1.am.mk, Zpz_sc01789.1.g00050.1.sm.mk, Zpz_sc01465.1.g00130.1.am.mk, Zpz_sc01677.1.g00110.1.sm.mkhc, Zpz_sc00707.1.g00050.1.am.mk, Zpz_sc02219.1.g00020.1.sm.mk, Zpz_sc00686.1.g00360.1.sm.mk, Zpz_sc00097.1.g00830.1.sm.mk, Zpz_sc00355.1.g00100.1.am.mkhc, Zpz_sc00868.1.g00080.1.am.mk, Zpz_sc00060.1.g00720.1.am.mk, Zpz_sc00026.1.g00120.1.sm.mkhc, Zpz_sc00437.1.g00180.1.am.mk,
Zpz_sc00561.1.g00180.1.sm.mkhc, Zpz_sc02929.1.g00030.1.sm.mk, Zpz_sc01603.1.g00100.1.am.mk, Zpz_sc00559.1.g00200.1.sm.mk, Zpz_sc01253.1.g00220.1.sm.mk, Zpz_sc00024.1.g00190.1.sm.mkhc, Zpz_sc00174.1.g00400.1.sm.mkhc, Zpz_sc00774.1.g00120.1.am.mk, Zpz_sc00050.1.g00080.1.sm.mk, Zpz_sc00851.1.g00200.1.am.mk, Zpz_sc01467.1.g00070.1.am.mk, Zpz_sc01993.1.g00020.1.am.mk, Zpz_sc05340.1.g00020.1.sm.mkhc, Zpz_sc01057.1.g00130.1.sm.mk, Zpz_sc03206.1.g00010.1.am.mkhc, Zpz_sc00291.1.g00280.1.sm.mk, Zpz_sc00132.1.g00260.1.am.mk, Zpz_sc00434.1.g00030.1.sm.mkhc, Zpz_sc00079.1.g00160.1.sm.mkhc, Zpz_sc00452.1.g00040.1.am.mk, Zpz_sc01580.1.g00070.1.am.mkhc, Zpz_sc00971.1.g00060.1.am.mkhc, Zpz_sc00187.1.g00670.1.sm.mkhc, Zpz_sc01719.1.g00100.1.sm.mk, Zpz_sc00601.1.g00090.1.am.mk,
Zpz_sc00346.1.g00010.1.sm.mk, Zpz_sc01773.1.g00140.1.am.mkhc, Zpz_sc00908.1.g00190.1.sm.mkhc, Zpz_sc00145.1.g00480.1.am.mk, Zpz_sc01115.1.g00290.1.sm.mkhc, Zpz_sc00734.1.g00020.1.sm.mkhc, Zpz_sc01182.1.g00170.1.am.mk, Zpz_sc00087.1.g00120.1.am.mk, Zpz_sc03580.1.g00080.1.sm.mkhc, Zpz_sc00273.1.g00160.1.es.mkhc, Zpz_sc00039.1.g00520.1.am.mkhc, Zpz_sc00002.1.g01620.1.am.mkhc, Zpz_sc00124.1.g00600.1.sm.mk, Zpz_sc01716.1.g00170.1.sm.mkhc, Zpz_sc00899.1.g00150.1.sm.mkhc, Zpz_sc00021.1.g00140.1.am.mk, Zpz_sc00059.1.g00030.1.sm.mk, Zpz_sc00294.1.g00350.1.am.mk, Zpz_sc01631.1.g00010.1.am.mk, Zpz_sc01382.1.g00110.1.sm.mk, Zpz_sc03312.1.g00020.1.am.mk, Zpz_sc00237.1.g00620.1.am.mk, Zpz_sc02440.1.g00010.1.sm.mk, Zpz_sc02256.1.g00110.1.sm.mk, Zpz_sc00375.1.g00480.1.am.mk,
Zpz_sc01048.1.g00150.1.sm.mkhc, Zpz_sc00609.1.g00160.1.sm.mk, Zpz_sc01305.1.g00080.1.am.mkhc, Zpz_sc04503.1.g00020.1.es.mkhc, Zpz_sc00553.1.g00030.1.sm.mk, Zpz_sc02513.1.g00100.1.sm.mk, Zpz_sc00275.1.g00500.1.am.mkhc, Zpz_sc01047.1.g00010.1.sm.mkhc, Zpz_sc00244.1.g00230.1.sm.mk, Zpz_sc00237.1.g00540.1.am.mk, Zpz_sc00166.1.g00390.1.am.mk, Zpz_sc04071.1.g00030.1.sm.mkhc, Zpz_sc02986.1.g00050.1.sm.mkhc, Zpz_sc00232.1.g00060.1.sm.mkhc, Zpz_sc02016.1.g00020.1.sm.mkhc, Zpz_sc00509.1.g00020.1.sm.mk, Zpz_sc00013.1.g01360.1.am.mk, Zpz_sc04918.1.g00020.1.am.mkhc, Zpz_sc00681.1.g00020.1.am.mk, Zpz_sc00282.1.g00490.1.sm.mkhc, Zpz_sc01455.1.g00160.1.sm.mk, Zpz_sc00981.1.g00110.1.am.mk, Zpz_sc00846.1.g00080.1.am.mk, Zpz_sc00722.1.g00040.1.am.mk, Zpz_sc00004.1.g01380.1.sm.mk,
Zpz_sc06405.1.g00010.1.sm.mkhc, Zpz_sc00079.1.g00400.1.am.mk, Zpz_sc00103.1.g00050.1.sm.mkhc, Zpz_sc04043.1.g00060.1.am.mk, Zpz_sc02377.1.g00060.1.am.mk, Zpz_sc01779.1.g00010.1.am.mk, Zpz_sc00453.1.g00290.1.sm.mkhc, Zpz_sc01027.1.g00170.1.sm.mkhc, Zpz_sc00139.1.g00180.1.am.mk, Zpz_sc01560.1.g00140.1.am.mk, Zpz_sc00163.1.g00140.1.am.mkhc, Zpz_sc07140.1.g00010.1.am.mk, Zpz_sc00336.1.g00170.1.sm.mk, Zpz_sc00167.1.g00360.1.am.mk, Zpz_sc00124.1.g00060.1.am.mk, Zpz_sc07650.1.g00010.1.am.mk, Zpz_sc01003.1.g00110.1.sm.mkhc, Zpz_sc03804.1.g00020.1.am.mk, Zpz_sc00410.1.g00140.1.sm.mkhc, Zpz_sc00805.1.g00040.1.am.mk, Zpz_sc03823.1.g00060.1.sm.mk, Zpz_sc01976.1.g00060.1.sm.mkhc, Zpz_sc00547.1.g00010.1.am.mkhc, Zpz_sc01549.1.g00020.1.sm.mk, Zpz_sc00843.1.g00010.1.sm.mk,
Zpz_sc00087.1.g00010.1.am.mk, Zpz_sc01812.1.g00050.1.am.mk, Zpz_sc01420.1.g00030.1.am.mk, Zpz_sc03438.1.g00010.1.am.mk, Zpz_sc00253.1.g00500.1.am.mk, Zpz_sc01146.1.g00120.1.am.mkhc, Zpz_sc04650.1.g00040.1.am.mk, Zpz_sc01502.1.g00020.1.am.mk, Zpz_sc03561.1.g00110.1.am.mk, Zpz_sc04772.1.g00020.1.am.mkhc, Zpz_sc02539.1.g00090.1.am.mk, Zpz_sc00352.1.g00100.1.sm.mkhc, Zpz_sc03580.1.g00040.1.sm.mk, Zpz_sc00115.1.g00280.1.sm.mk, Zpz_sc00344.1.g00350.1.am.mkhc, Zpz_sc05671.1.g00010.1.am.mkhc, Zpz_sc01119.1.g00080.1.am.mk, Zpz_sc04571.1.g00010.1.am.mk, Zpz_sc02312.1.g00050.1.am.mk, Zpz_sc00088.1.g00730.1.am.mk, Zpz_sc00165.1.g00290.1.am.mk, Zpz_sc00079.1.g00060.1.sm.mkhc, Zpz_sc00120.1.g00020.1.am.mk, Zpz_sc00187.1.g00510.1.am.mk, Zpz_sc01745.1.g00020.1.am.mkhc,
Zpz_sc01074.1.g00170.1.am.mk, Zpz_sc01243.1.g00100.1.sm.mk, Zpz_sc02009.1.g00150.1.am.mk, Zpz_sc00130.1.g00120.1.es.mkhc, Zpz_sc01893.1.g00170.1.sm.mk, Zpz_sc00819.1.g00050.1.am.mk, Zpz_sc02381.1.g00030.1.sm.mkhc, Zpz_sc01448.1.g00060.1.am.mkhc, Zpz_sc00019.1.g00120.1.sm.mk, Zpz_sc00306.1.g00310.1.am.mk, Zpz_sc02434.1.g00080.1.sm.mk, Zpz_sc01712.1.g00100.1.am.mk, Zpz_sc00506.1.g00160.1.sm.mkhc, Zpz_sc00045.1.g00510.1.sm.mk, Zpz_sc01387.1.g00210.1.am.mk, Zpz_sc00016.1.g00090.1.sm.mkhc, Zpz_sc00373.1.g00330.1.sm.mk, Zpz_sc05153.1.g00020.1.sm.mk, Zpz_sc03865.1.g00060.1.am.mk, Zpz_sc06266.1.g00010.1.am.mk, Zpz_sc01182.1.g00060.1.es.mkhc, Zpz_sc00648.1.g00160.1.am.mk, Zpz_sc03124.1.g00050.1.sm.mkhc, Zpz_sc04371.1.g00030.1.sm.mk, Zpz_sc00838.1.g00050.1.sm.mkhc,
Zpz_sc00064.1.g00170.1.sm.mk, Zpz_sc00909.1.g00020.1.es.mkhc, Zpz_sc00038.1.g00250.1.am.mk, Zpz_sc02204.1.g00080.1.am.mk, Zpz_sc00274.1.g00070.1.sm.mk, Zpz_sc00684.1.g00030.1.am.mk, Zpz_sc03615.1.g00030.1.sm.mk, Zpz_sc03438.1.g00030.1.am.mk, Zpz_sc00502.1.g00050.1.sm.mk, Zpz_sc00486.1.g00190.1.am.mk, Zpz_sc00680.1.g00040.1.am.mk, Zpz_sc00407.1.g00170.1.sm.mk, Zpz_sc01900.1.g00190.1.sm.mkhc, Zpz_sc00579.1.g00070.1.am.mk, Zpz_sc00400.1.g00020.1.sm.mk, Zpz_sc00257.1.g00150.1.sm.mkhc, Zpz_sc01602.1.g00030.1.sm.mkhc, Zpz_sc00391.1.g00010.1.am.mk, Zpz_sc01294.1.g00130.1.sm.mkhc, Zpz_sc00374.1.g00270.1.sm.mkhc, Zpz_sc02540.1.g00080.1.am.mk, Zpz_sc02531.1.g00030.1.sm.mk, Zpz_sc00555.1.g00210.1.am.mk, Zpz_sc02102.1.g00130.1.sm.mk, Zpz_sc04158.1.g00030.1.am.mk,
Zpz_sc04540.1.g00010.1.am.mkhc, Zpz_sc00851.1.g00100.1.am.mk, Zpz_sc03841.1.g00030.1.am.mk, Zpz_sc02738.1.g00010.1.am.mk, Zpz_sc05023.1.g00010.1.am.mk, Zpz_sc00660.1.g00290.1.sm.mkhc, Zpz_sc00124.1.g00470.1.sm.mkhc, Zpz_sc05128.1.g00020.1.sm.mkhc, Zpz_sc00411.1.g00120.1.sm.mk, Zpz_sc00813.1.g00020.1.sm.mkhc, Zpz_sc00030.1.g00100.1.am.mk, Zpz_sc00144.1.g00250.1.sm.mkhc, Zpz_sc06386.1.g00020.1.am.mk, Zpz_sc02227.1.g00120.1.am.mk, Zpz_sc00148.1.g00510.1.sm.mkhc, Zpz_sc01683.1.g00080.1.sm.mkhc, Zpz_sc01175.1.g00020.1.sm.mk, Zpz_sc02188.1.g00040.1.am.mk, Zpz_sc00196.1.g00150.1.am.mk, Zpz_sc01093.1.g00090.1.am.mk, Zpz_sc00141.1.g00140.1.sm.mkhc, Zpz_sc03332.1.g00060.1.sm.mkhc, Zpz_sc05969.1.g00020.1.sm.mk, Zpz_sc06375.1.g00030.1.sm.mk, Zpz_sc03805.1.g00020.1.am.mk,
Zpz_sc01108.1.g00130.1.sm.mkhc, Zpz_sc02176.1.g00070.1.am.mk, Zpz_sc00553.1.g00110.1.am.mk, Zpz_sc01912.1.g00060.1.sm.mkhc, Zpz_sc02346.1.g00070.1.am.mk, Zpz_sc01292.1.g00180.1.sm.mkhc, Zpz_sc01774.1.g00040.1.am.mk, Zpz_sc00854.1.g00220.1.am.mk, Zpz_sc01779.1.g00020.1.sm.mkhc, Zpz_sc03442.1.g00010.1.am.mk, Zpz_sc00577.1.g00060.1.am.mk, Zpz_sc00013.1.g00570.1.am.mk, Zpz_sc01500.1.g00070.1.sm.mk, Zpz_sc00046.1.g00620.1.sm.mk, Zpz_sc00412.1.g00420.1.sm.mkhc, Zpz_sc02155.1.g00050.1.sm.mk, Zpz_sc05410.1.g00020.1.am.mk, Zpz_sc01814.1.g00040.1.am.mk, Zpz_sc00989.1.g00130.1.am.mkhc, Zpz_sc01352.1.g00090.1.sm.mk, Zpz_sc01444.1.g00070.1.am.mkhc, Zpz_sc04016.1.g00020.1.sm.mk, Zpz_sc00471.1.g00320.1.sm.mk, Zpz_sc02262.1.g00020.1.sm.mkhc, Zpz_sc00928.1.g00240.1.am.mk,
Zpz_sc00407.1.g00140.1.am.mk, Zpz_sc01248.1.g00140.1.sm.mk, Zpz_sc00019.1.g00310.1.am.mk, Zpz_sc01564.1.g00010.1.am.mk, Zpz_sc00479.1.g00160.1.am.mk, Zpz_sc01879.1.g00090.1.am.mk, Zpz_sc00156.1.g00010.1.sm.mk, Zpz_sc01508.1.g00070.1.sm.mkhc, Zpz_sc00104.1.g00450.1.sm.mk, Zpz_sc00210.1.g00430.1.am.mk, Zpz_sc02954.1.g00100.1.sm.mkhc, Zpz_sc07737.1.g00010.1.am.mkhc, Zpz_sc01763.1.g00110.1.am.mkhc, Zpz_sc00177.1.g00230.1.sm.mk, Zpz_sc01264.1.g00040.1.sm.mkhc, Zpz_sc00434.1.g00160.1.am.mk, Zpz_sc00002.1.g00880.1.am.mk, Zpz_sc00375.1.g00340.1.am.mk, Zpz_sc00466.1.g00010.1.sm.mk, Zpz_sc00850.1.g00020.1.sm.mk, Zpz_sc02366.1.g00050.1.sm.mk, Zpz_sc01124.1.g00060.1.sm.mk, Zpz_sc02059.1.g00030.1.am.mk, Zpz_sc00506.1.g00190.1.am.mk, Zpz_sc00002.1.g00870.1.sm.mkhc,
Zpz_sc00558.1.g00010.1.am.mk, Zpz_sc00165.1.g00390.1.sm.mk, Zpz_sc00615.1.g00150.1.am.mkhc, Zpz_sc00961.1.g00090.1.am.mk, Zpz_sc00940.1.g00150.1.sm.mkhc, Zpz_sc00778.1.g00180.1.am.mk, Zpz_sc01218.1.g00180.1.sm.mk, Zpz_sc00023.1.g00280.1.sm.mk, Zpz_sc01202.1.g00080.1.sm.mk, Zpz_sc00074.1.g00550.1.am.mkhc, Zpz_sc01605.1.g00020.1.sm.mkhc, Zpz_sc01560.1.g00020.1.sm.mkhc, Zpz_sc01532.1.g00050.1.sm.mkhc, Zpz_sc00756.1.g00100.1.sm.mkhc, Zpz_sc00258.1.g00490.1.sm.mk, Zpz_sc00895.1.g00070.1.sm.mkhc, Zpz_sc00049.1.g00230.1.am.mk, Zpz_sc02369.1.g00020.1.am.mk, Zpz_sc00358.1.g00240.1.am.mk, Zpz_sc00464.1.g00220.1.am.mk, Zpz_sc00094.1.g00220.1.am.mk, Zpz_sc01384.1.g00190.1.am.mk, Zpz_sc00391.1.g00190.1.sm.mkhc, Zpz_sc01185.1.g00020.1.am.mkhc, Zpz_sc01746.1.g00020.1.am.mk,
Zpz_sc00615.1.g00130.1.am.mk, Zpz_sc02346.1.g00090.1.sm.mkhc, Zpz_sc00466.1.g00020.1.sm.mkhc, Zpz_sc00103.1.g00680.1.am.mk, Zpz_sc00915.1.g00080.1.am.mk, Zpz_sc03870.1.g00020.1.am.mk, Zpz_sc04195.1.g00020.1.am.mk, Zpz_sc03808.1.g00080.1.am.mk, Zpz_sc01301.1.g00050.1.sm.mk, Zpz_sc00695.1.g00270.1.am.mkhc, Zpz_sc00103.1.g00040.1.am.mkhc, Zpz_sc00304.1.g00290.1.am.mk, Zpz_sc01552.1.g00020.1.sm.mkhc, Zpz_sc00183.1.g00290.1.sm.mkhc, Zpz_sc00024.1.g00070.1.am.mk, Zpz_sc03529.1.g00010.1.am.mk, Zpz_sc00013.1.g01420.1.sm.mk, Zpz_sc00291.1.g00170.1.sm.mkhc, Zpz_sc00047.1.g00340.1.am.mkhc, Zpz_sc06612.1.g00010.1.am.mk, Zpz_sc00517.1.g00250.1.sm.mk, Zpz_sc00257.1.g00420.1.sm.mk, Zpz_sc00043.1.g00560.1.am.mk, Zpz_sc02717.1.g00010.1.am.mk, Zpz_sc00798.1.g00080.1.sm.mk,
Zpz_sc01602.1.g00020.1.sm.mkhc, Zpz_sc00344.1.g00390.1.am.mk, Zpz_sc03366.1.g00030.1.sm.mkhc, Zpz_sc01025.1.g00170.1.sm.mk, Zpz_sc00126.1.g00240.1.sm.mkhc, Zpz_sc00793.1.g00160.1.am.mk, Zpz_sc00188.1.g00240.1.sm.mk, Zpz_sc00783.1.g00040.1.sm.mkhc
